Phosphatidylethanolamine biosynthesis in Candidatus Neoehrlichia procyonis str. RAC413

Class: Phospholipid metabolism. Proteins placed by automatic annotation (unreviewed entries).

Sub-pathway: phosphatidylethanolamine from CDP-diacylglycerol
Step 2 of 2: phosphatidylserine decarboxylase (EC 4.1.1.65). Genes: psd (NLO413_0067, A0A0F3NLQ9)
  a 1,2-diacyl-sn-glycero-3-phospho-L-serine + H(+) = a 1,2-diacyl-sn-glycero-3-phosphoethanolamine + CO2 [RHEA:20828]
